Purine biosynthesis in Spartinivicinus ruber S2-4-1H

Genome GCF_011009015.1 (Gammaproteobacteria); 15 of 20 orthologous groups present.

- PurF, Glutamine phosphoribosylpyrophosphate amidotransferase (COG0034; EC 2.4.2.14): G4Y78_RS18760 (WP_163834478.1, 504 aa)
  5-phospho-beta-D-ribosylamine + L-glutamate + diphosphate = 5-phospho-alpha-D-ribose 1-diphosphate + L-glutamine + H2O
- PurD, Phosphoribosylamine-glycine ligase (COG0151; EC 6.3.4.13): G4Y78_RS03775 (WP_163831765.1, 428 aa)
  5-phospho-beta-D-ribosylamine + glycine + ATP = N(1)-(5-phospho-beta-D-ribosyl)glycinamide + ADP + phosphate + H(+)
- PurN, Folate-dependent phosphoribosylglycinamide formyltransferase (COG0299; EC 2.1.2.2): G4Y78_RS10345 (WP_163832951.1, 219 aa)
  N(1)-(5-phospho-beta-D-ribosyl)glycinamide + (6R)-10-formyltetrahydrofolate = N(2)-formyl-N(1)-(5-phospho-beta-D-ribosyl)glycinamide + (6S)-5,6,7,8-tetrahydrofolate + H(+)
- PurU, Formyltetrahydrofolate hydrolase (COG0788; EC 3.5.1.10): G4Y78_RS09140 (WP_163832732.1, 284 aa), G4Y78_RS17255 (WP_163834204.1, 288 aa)
  (6R)-10-formyltetrahydrofolate + H2O = (6S)-5,6,7,8-tetrahydrofolate + formate + H(+)
- PurL1, Phosphoribosylformylglycinamidine (FGAM) synthase, synthetase domain (COG0046; EC 6.3.5.3): G4Y78_RS22255 (WP_163835091.1, 1301 aa)
  N(2)-formyl-N(1)-(5-phospho-beta-D-ribosyl)glycinamide + L-glutamine + ATP + H2O = 2-formamido-N(1)-(5-O-phospho-beta-D-ribosyl)acetamidine + L-glutamate + ADP + phosphate + H(+)
- PurL2, Phosphoribosylformylglycinamidine (FGAM) synthase, glutamine amidotransferase domain (COG0047; EC 6.3.5.3): G4Y78_RS22255 (WP_163835091.1, 1301 aa)
  N(2)-formyl-N(1)-(5-phospho-beta-D-ribosyl)glycinamide + L-glutamine + ATP + H2O = 2-formamido-N(1)-(5-O-phospho-beta-D-ribosyl)acetamidine + L-glutamate + ADP + phosphate + H(+)
- PurM, Phosphoribosylaminoimidazole (AIR) synthetase (COG0150; EC 6.3.3.1): G4Y78_RS10350 (WP_163832952.1, 354 aa)
  2-formamido-N(1)-(5-O-phospho-beta-D-ribosyl)acetamidine + ATP = 5-amino-1-(5-phospho-beta-D-ribosyl)imidazole + ADP + phosphate + H(+)
- PurE, Phosphoribosylcarboxyaminoimidazole (NCAIR) mutase (COG0041; EC 5.4.99.18): G4Y78_RS00290 (WP_163830700.1, 168 aa)
  5-carboxyamino-1-(5-phospho-D-ribosyl)imidazole + H(+) = 5-amino-1-(5-phospho-D-ribosyl)imidazole-4-carboxylate
- PurC, Phosphoribosylaminoimidazole-succinocarboxamide (SAICAR) synthase (COG0152; EC 6.3.2.6): G4Y78_RS10585 (WP_163832994.1, 238 aa)
  5-amino-1-(5-phospho-D-ribosyl)imidazole-4-carboxylate + L-aspartate + ATP = (2S)-2-[5-amino-1-(5-phospho-beta-D-ribosyl)imidazole-4-carboxamido]succinate + ADP + phosphate + 2 H(+)
- PurB, Adenylosuccinate lyase (COG0015; EC 4.3.2.2): G4Y78_RS11745 (WP_163833204.1, 456 aa)
  (1) N(6)-(1,2-dicarboxyethyl)-AMP = fumarate + AMP. (2) (2S)-2-[5-amino-1-(5-phospho-beta-D-ribosyl)imidazole-4-carboxamido]succinate = 5-amino-1-(5-phospho-beta-D-ribosyl)imidazole-4-carboxamide + fumarate
- PurH, Phosphoribosylaminoimidazolecarboxamide formyltransferase (AICAR transformylase) (COG0138; EC 2.1.2.3): G4Y78_RS03780 (WP_163831766.1, 525 aa)
  (6R)-10-formyltetrahydrofolate + 5-amino-1-(5-phospho-beta-D-ribosyl)imidazole-4-carboxamide = 5-formamido-1-(5-phospho-D-ribosyl)imidazole-4-carboxamide + (6S)-5,6,7,8-tetrahydrofolate
- PurA, Adenylosuccinate synthase (COG0104; EC 6.3.4.4): G4Y78_RS03720 (WP_163831754.1, 430 aa)
  IMP + L-aspartate + GTP = N(6)-(1,2-dicarboxyethyl)-AMP + GDP + phosphate + 2 H(+)
- GuaB, IMP dehydrogenase/GMP reductase (COG0516; EC 1.1.1.205): G4Y78_RS22300 (WP_163835099.1, 489 aa)
  IMP + NAD(+) + H2O = XMP + NADH + H(+)
- GuaA1, GMP synthase, glutamine amidotransferase domain (COG0518; EC 6.3.5.2): G4Y78_RS16190 (WP_163834010.1, 237 aa), G4Y78_RS22295 (WP_163835098.1, 525 aa)
  XMP + L-glutamine + ATP + H2O = GMP + L-glutamate + AMP + diphosphate + 2 H(+)
- GuaA2, GMP synthase, PP-ATPase domain/subunit (COG0519; EC 6.3.5.2): G4Y78_RS22295 (WP_163835098.1, 525 aa)
  XMP + L-glutamine + ATP + H2O = GMP + L-glutamate + AMP + diphosphate + 2 H(+)
Not found in this genome: PurT (COG0027), PurS (COG1828), PurK (COG0026), PurP (COG1759), PurO (COG3363)
